Organism: Chlorocebus sabaeus
Source: Rat Genome Database Pathway Ontology annotations
Evidence codes: ISO sequence orthology

Genes annotated directly (8):
- FH (fumarate hydratase): ISO PMID:17211469
- KDM5C (lysine demethylase 5C): ISO PMID:21654818
- KDM6A (lysine demethylase 6A): ISO PMID:21654818
- PBRM1 (polybromo 1): ISO PMID:21654818
- SDHB (succinate dehydrogenase complex iron sulfur subunit B): ISO PMID:21771581
- SDHD (succinate dehydrogenase complex subunit D): ISO PMID:21771581
- SETD2 (SET domain containing 2, histone lysine methyltransferase): ISO PMID:21654818
- VHL (von Hippel-Lindau tumor suppressor): ISO PMID:22035299

Pathway: renal cell carcinoma pathway
Renal cell cancer, although representing a small percentage of human neoplasms, has one of the highest rates of mortality amongst genitourinary cancers. Several mutated genes and associated altered pathways have been implicated in the condition but many more remain to be elucidated.
Identifier: PW:0001017
Synonyms: adenocarcinoma of kidney pathway; hypernephroma pathway; RCC pathway; renal cell cancer pathway
Parent terms: is a urogenital cancer pathway
